Organism: Xenorhabdus poinarii G6. Proteins placed by automatic annotation (unreviewed entries).

Sub-pathway: L-valine from pyruvate
Step 1 of 4: acetolactate synthase (EC 2.2.1.6). Genes: ilvI (XPG1_0667, A0A068QZ69), ilvH (XPG1_0668, A0A068QZG3), ilvG (XPG1_3496, A0A068R790)
  2 pyruvate + H(+) = (2S)-2-acetolactate + CO2 [RHEA:25249]
Step 2 of 4: ketol-acid reductoisomerase (NADP(+)) (EC 1.1.1.86); ketol-acid reductoisomerase [NAD(P)(+)] (EC 1.1.1.383). Genes: ilvC (XPG1_3490, A0A068R879)
  (2R)-2,3-dihydroxy-3-methylbutanoate + NADP(+) = (2S)-2-acetolactate + NADPH + H(+) [RHEA:22068]
  (2R,3R)-2,3-dihydroxy-3-methylpentanoate + NADP(+) = (S)-2-ethyl-2-hydroxy-3-oxobutanoate + NADPH + H(+) [RHEA:13493]
Step 3 of 4: dihydroxy-acid dehydratase (EC 4.2.1.9). Genes: ilvD (XPG1_3493, A0A068R7Z8)
  (2R)-2,3-dihydroxy-3-methylbutanoate = 3-methyl-2-oxobutanoate + H2O [RHEA:24809]
  (2R,3R)-2,3-dihydroxy-3-methylpentanoate = (S)-3-methyl-2-oxopentanoate + H2O [RHEA:27694]
Step 4 of 4: branched-chain-amino-acid transaminase (EC 2.6.1.42). Genes: ilvE (XPG1_3494, A0A068RA91)
  L-leucine + 2-oxoglutarate = 4-methyl-2-oxopentanoate + L-glutamate [RHEA:18321]
  L-isoleucine + 2-oxoglutarate = (S)-3-methyl-2-oxopentanoate + L-glutamate [RHEA:24801]
  L-valine + 2-oxoglutarate = 3-methyl-2-oxobutanoate + L-glutamate [RHEA:24813]

Pathway: L-valine biosynthesis (amino-acid biosynthesis) in Xenorhabdus poinarii G6.
